Organism: Mus musculus

Inferred computationally, by protein orthology, from the curated human pathway; names of forms and residue numbers follow that pathway's proteins.

Steps, following the curated links (steps without a link are placed after those that make their inputs):

(1) ASRGL1 hydrolyses aspartame to L-Asp, L-Phe, MeOH
Inputs: H2O + aspartame
Outputs: L-Phe + MeOH + L-Asp
Compartment: cytosol
Enzyme or catalyst: ASRGL1 heterodimer, omega peptidase activity (EC 3.4.19.2, 3.4.19.1)
Where:
  aspartame = aspartame zwitterion
  L-Phe = L-phenylalanine zwitterion
  MeOH = methanol
  L-Asp = L-aspartate(1-)
  ASRGL1 heterodimer = complex of ASRGL1(168-308) (Asrgl1), ASRGL1(1-167) (Asrgl1)
References, PMID: 22861376, 22891768, 8141778, 19839645, 24768817
Next: step 2, step 5

(2) PAH:Fe2+ tetramer hydroxylates L-Phe to L-Tyr
Inputs: L-Phe + O2 + BH4
Outputs: L-Tyr + 4aOH-BH4
Compartment: cytosol
Enzyme or catalyst: PAH:Fe2+ tetramer, phenylalanine 4-monooxygenase activity (EC 1.14.16.1)
Where:
  BH4 = sapropterin
  L-Tyr = L-tyrosine zwitterion
  4aOH-BH4 = 4a-hydroxy-L-erythro-5,6,7,8-tetrahydrobiopterin
  PAH:Fe2+ tetramer = complex of 4 Fe2+, 4 PAH
References, PMID: 8889590, 12126628, 9642259
Next: step 3
Leads on, in another pathway, to: TAT deaminates tyrosine

(3) 4a-hydroxytetrahydrobiopterin => q-dihydrobiopterin + H2O
Inputs: 4aOH-BH4
Outputs: H2O + qDHB
Compartment: cytosol
Enzyme or catalyst: PCBD1 tetramer, 4-alpha-hydroxytetrahydrobiopterin dehydratase activity (EC 4.2.1.96)
Where:
  qDHB = (6R)-L-erythro-6,7-dihydrobiopterin
  PCBD1 tetramer = complex of 4 PCBD1
References, PMID: 7744010, 8444860, 8352282
Next: step 4

(4) q-dihydrobiopterin + NADH + H+ => tetrahydrobiopterin + NAD+
Inputs: H+ + qDHB + NADH
Outputs: BH4 + NAD
Compartment: cytosol
Enzyme or catalyst: QDPR dimer, 6,7-dihydropteridine reductase activity (EC 1.5.1.34)
Where:
  QDPR dimer = complex of 2 QDPR
References, PMID: 3033643, 8262916
Next: step 2

(5) phenylalanine + pyruvate => keto-phenylpyruvate + alanine
Inputs: PYR + L-Phe
Outputs: kPPV + L-Ala
Compartment: cytosol
Enzyme or catalyst: PXLP-KYAT1 dimer, L-phenylalanine:pyruvate transaminase activity (EC 2.6.1.58)
Where:
  PYR = pyruvate
  kPPV = keto-phenylpyruvate
  L-Ala = L-alanine zwitterion
  PXLP-KYAT1 dimer = complex of 2 PXLP-K247-KYAT1 (Kyat1)
  PXLP-K247-KYAT1 (Kyat1): with N6-pyridoxal phosphate-L-lysine at 247
References, PMID: 15364907, 8294935, 19338303, 7883047

(6) IL4I1:FAD oxidises L-Phe to kPPV
Inputs: H2O + L-Phe + O2
Outputs: NH4+ + kPPV + H2O2
Compartment: extracellular region
Enzyme or catalyst: IL4I1:FAD, L-amino-acid oxidase activity (EC 1.4.3.2)
Where:
  IL4I1:FAD = complex of IL4I1, FAD
References, PMID: 17356132

Genes (6): Asrgl1, Il4i1, Kyat1, Pah, Pcbd1, Qdpr

These steps make up the pathway: Phenylalanine metabolism
Reactome R-MMU-8964208; GO: obsolete L-phenylalanine metabolic process (GO:0006558)

Parent pathway: Phenylalanine and tyrosine metabolism